Organism: Flagellimonas maritima. Proteins placed by automatic annotation (unreviewed entries).

Sub-pathway: N(2)-acetyl-L-ornithine from L-glutamate
Step 2 of 4: acetylglutamate kinase (EC 2.7.2.8). Genes: argB (HME9304_01040, A0A2Z4LQM6)
  N-acetyl-L-glutamate + ATP = N-acetyl-L-glutamyl 5-phosphate + ADP [RHEA:14629]
Step 3 of 4: N-acetyl-gamma-glutamyl-phosphate reductase (EC 1.2.1.38). Genes: argC (HME9304_01035, A0A2Z4LQB3)
  N-acetyl-L-glutamate 5-semialdehyde + phosphate + NADP(+) = N-acetyl-L-glutamyl 5-phosphate + NADPH + H(+) [RHEA:21588]

Sub-pathway: carbamoyl phosphate from bicarbonate
Step 1 of 1: carbamoyl-phosphate synthase (glutamine-hydrolyzing) (EC 6.3.5.5). Genes: carA (HME9304_00776, A0A2Z4LPN1)
  hydrogencarbonate + L-glutamine + 2 ATP + H2O = carbamoyl phosphate + L-glutamate + 2 ADP + phosphate + 2 H(+) [RHEA:18633]
  L-glutamine + H2O = L-glutamate + NH4(+) [RHEA:15889]

Sub-pathway: L-arginine from L-ornithine and carbamoyl phosphate
Step 3 of 3: argininosuccinate lyase (EC 4.3.2.1). Genes: argH (HME9304_01042, A0A2Z4LQJ8)
  2-(N(omega)-L-arginino)succinate = fumarate + L-arginine [RHEA:24020]

Not placed at a step:
Member: N-succinylornithine carbamoyltransferase (EC 2.1.3.11). Genes: argF (HME9304_01039, A0A2Z4LQK7)
  N(2)-succinyl-L-ornithine + carbamoyl phosphate = N(2)-succinyl-L-citrulline + phosphate + H(+) [RHEA:25884]
Other members. Genes: HME9304_01034 (A0A2Z4LR48)

Pathway: L-arginine biosynthesis (amino-acid biosynthesis) in Flagellimonas maritima.
